# Solute transport > carrier-mediated transport > BART superfamily > BASS family

Organism: Setaria italica
Source: MapMan bin assignment (PLAZA 5.0)

Solute transport > carrier-mediated transport > BART superfamily > BASS family > 2-keto acid transporter (BAT) (6):
- Seita.1G160200
- Seita.2G278500
- Seita.5G116100
- Seita.5G242900
- Seita.7G287000
- Seita.9G188200

Solute transport > carrier-mediated transport > BART superfamily > BASS family > small solute transporter (BASS) (1):
- Seita.1G180200

Identifier: 24.2.5.1
Parent bin: Solute transport > carrier-mediated transport > BART superfamily
Child terms with annotated genes: Solute transport > carrier-mediated transport > BART superfamily > BASS family > 2-keto acid transporter (BAT) (6); Solute transport > carrier-mediated transport > BART superfamily > BASS family > small solute transporter (BASS) (1)
